Organism: Aramus guarauna. Proteins placed by automatic annotation (unreviewed entries).

Sub-pathway: succinyl-CoA from propanoyl-CoA
Step 1 of 3: propionyl-CoA carboxylase (EC 6.4.1.3). Genes: Pcca (ARAGUA_R02819, A0A7L1TBH1)
  propanoyl-CoA + hydrogencarbonate + ATP = (S)-methylmalonyl-CoA + ADP + phosphate + H(+) [RHEA:23720]
  butanoyl-CoA + hydrogencarbonate + ATP = (2S)-ethylmalonyl-CoA + ADP + phosphate + H(+) [RHEA:59520]

Pathway: propanoyl-CoA degradation (metabolic intermediate metabolism) in Aramus guarauna.
